Pyrimidine metabolism - Roseateles depolymerans
KEGG pathway rdp00240
Organism: Roseateles depolymerans (Prokaryotes > Bacteria > Betaproteobacteria > Roseateles)
Derived from the reference map by orthology, which does not show that the pathway is active here.
Class: Metabolism > Nucleotide metabolism

[Pyrimidine deoxyribonucleotide biosynthesis, UDP => dTTP (module M00938, complete in this genome)]
Step 1: UDP => dUDP. dUDP + Thioredoxin disulfide + H2O <=> Thioredoxin + UDP (R02018, EC 1.17.4.1). Catalysed by ribonucleoside-diphosphate reductase alpha chain: RD2015_4158, RD2015_4309; ribonucleoside-diphosphate reductase beta chain: RD2015_4157.
Step 2: dUDP <=> dUTP. ATP + dUDP <=> ADP + dUTP (R02331, EC 2.7.4.6). Catalysed by nucleoside-diphosphate kinase: RD2015_1485.
Step 3: dUTP => dUMP. dUTP + H2O <=> dUMP + Diphosphate (R02100, EC 3.6.1.23). Catalysed by dUTP diphosphatase: RD2015_1904.
Step 4: dUMP => dTMP. dUMP + 5,10-Methylenetetrahydrofolate <=> Dihydrofolate + dTMP (R02101, EC 2.1.1.45). Catalysed by thymidylate synthase: RD2015_2401.
Step 5: dTMP => dTDP. ATP + dTMP <=> ADP + dTDP (R02094, EC 2.7.4.9). Catalysed by dTMP kinase: RD2015_3155.
Step 6: dTDP <=> dTTP. ATP + dTDP <=> ADP + dTTP (R02093, EC 2.7.4.6). Catalysed by nucleoside-diphosphate kinase: RD2015_1485.

[Pyrimidine ribonucleotide biosynthesis, UMP => UDP/UTP,CDP/CTP (module M00052, complete in this genome)]
Step 1: UMP <=> UDP. ATP + UMP <=> ADP + UDP (R00158, EC 2.7.4.22). Catalysed by uridylate kinase: RD2015_1508.
Step 2: UDP <=> UTP. ATP + UDP <=> ADP + UTP (R00156, EC 2.7.4.6). Catalysed by nucleoside-diphosphate kinase: RD2015_1485.
Step 3: UTP => CTP. ATP + UTP + Ammonia <=> ADP + Orthophosphate + CTP (R00571, EC 6.3.4.2). Catalysed by CTP synthase: RD2015_2834. Alternatively: ATP + UTP + L-Glutamine + H2O <=> ADP + Orthophosphate + CTP + L-Glutamate (R00573, EC 6.3.4.2). Catalysed by CTP synthase: RD2015_2834.
Step 4: CTP <=> CDP. ATP + CDP <=> ADP + CTP (R00570, EC 2.7.4.6). Catalysed by nucleoside-diphosphate kinase: RD2015_1485.

[Deoxyribonucleotide biosynthesis, ADP/GDP/CDP/UDP => dATP/dGTP/dCTP/dUTP (module M00053, complete in this genome)]
Step 1: ADP => dADP. dADP + Thioredoxin disulfide + H2O <=> Thioredoxin + ADP (R02017, EC 1.17.4.1). Catalysed by ribonucleoside-diphosphate reductase alpha chain: RD2015_4158, RD2015_4309; ribonucleoside-diphosphate reductase beta chain: RD2015_4157.
Step 2: dADP => dATP. ATP + dADP <=> ADP + dATP (R01137, EC 2.7.4.6). Catalysed by nucleoside-diphosphate kinase: RD2015_1485.
Step 3: New starting compound: GDP => dGDP. dGDP + Thioredoxin disulfide + H2O <=> GDP + Thioredoxin (R02019, EC 1.17.4.1). Catalysed by ribonucleoside-diphosphate reductase alpha chain: RD2015_4158, RD2015_4309; ribonucleoside-diphosphate reductase beta chain: RD2015_4157.
Step 4: dGDP => dGTP. ATP + dGDP <=> ADP + dGTP (R01857, EC 2.7.4.6). Catalysed by nucleoside-diphosphate kinase: RD2015_1485.
Step 5: New starting compound: CDP => dCDP. dCDP + Thioredoxin disulfide + H2O <=> Thioredoxin + CDP (R02024, EC 1.17.4.1). Catalysed by ribonucleoside-diphosphate reductase alpha chain: RD2015_4158, RD2015_4309; ribonucleoside-diphosphate reductase beta chain: RD2015_4157.
Step 6: dCDP <=> dCTP. ATP + dCDP <=> ADP + dCTP (R02326, EC 2.7.4.6). Catalysed by nucleoside-diphosphate kinase: RD2015_1485.
Step 7: New starting compound: UDP => dUDP. Reaction R02018 (RD2015_4158, RD2015_4309, RD2015_4157), as in step 1 of module M00938.
Step 8: dUDP <=> dUTP. Reaction R02331 (RD2015_1485), as in step 2 of module M00938.

[De novo pyrimidine biosynthesis, glutamine (+ PRPP) => UMP (module M00051, partly present)]
Step 1: L-Glutamine => Carbamoyl phosphate. 2 ATP + L-Glutamine + HCO3- + H2O <=> 2 ADP + Orthophosphate + L-Glutamate + Carbamoyl phosphate (R00575, EC 6.3.5.5). Catalysed by carbamoyl-phosphate synthase large subunit: RD2015_2130; carbamoyl-phosphate synthase small subunit: RD2015_2129.
Step 2: Carbamoyl phosphate => N-Carbamoyl-L-aspartate. Carbamoyl phosphate + L-Aspartate <=> Orthophosphate + N-Carbamoyl-L-aspartate (R01397, EC 2.1.3.2). Catalysed by aspartate carbamoyltransferase catalytic subunit: RD2015_4117.
Step 3: N-Carbamoyl-L-aspartate <=> (S)-Dihydroorotate. (S)-Dihydroorotate + H2O <=> N-Carbamoyl-L-aspartate (R01993, EC 3.5.2.3). Catalysed by dihydroorotase: RD2015_1205, RD2015_4116.
Step 4: (S)-Dihydroorotate <=> Orotate. (S)-Dihydroorotate + Quinone <=> Orotate + Hydroquinone (R01868, EC 1.3.5.2). Catalysed by dihydroorotate dehydrogenase: RD2015_1923.
Step 5: Orotate + 5-Phospho-alpha-D-ribose 1-diphosphate <=> Orotidine 5'-phosphate. Orotidine 5'-phosphate + Diphosphate <=> Orotate + 5-Phospho-alpha-D-ribose 1-diphosphate (R01870, EC 2.4.2.10). Catalysed by orotate phosphoribosyltransferase: RD2015_4717.
Step 6: Orotidine 5'-phosphate => UMP. Orotidine 5'-phosphate <=> UMP + CO2 (R00965, EC 4.1.1.23). Catalysed by orotidine-5'-phosphate decarboxylase: RD2015_4611.

[Further reactions]
- 3-Ureidopropionate => beta-Alanine. 3-Ureidopropionate + H2O <=> beta-Alanine + CO2 + Ammonia (R00905, EC 3.5.1.6). Catalysed by beta-ureidopropionase / N-carbamoyl-L-amino-acid hydrolase: RD2015_1320.
- (R)-3-Ureidoisobutyrate => (R)-3-Amino-2-methylpropanoate. (R)-3-Ureidoisobutyrate + H2O <=> (R)-3-Amino-2-methylpropanoate + CO2 + Ammonia (R04666, EC 3.5.1.6). Catalysed by beta-ureidopropionase / N-carbamoyl-L-amino-acid hydrolase: RD2015_1320.
- Uracil => UMP. UMP + Diphosphate <=> Uracil + 5-Phospho-alpha-D-ribose 1-diphosphate (R00966, EC 2.4.2.9). Catalysed by uracil phosphoribosyltransferase: RD2015_3500; pyrimidine operon attenuation protein / uracil phosphoribosyltransferase: RD2015_4118.
- UMP => Uridine. UMP + H2O <=> Uridine + Orthophosphate (R00963, EC 3.1.3.5). Catalysed by 5'-nucleotidase: RD2015_2840, RD2015_941; 5'/3'-nucleotidase: RD2015_2122.
- Uracil <=> Pseudouridine 5'-phosphate. Uracil + D-Ribose 5-phosphate <=> Pseudouridine 5'-phosphate + H2O (R01055, EC 4.2.1.70). Catalysed by pseudouridylate synthase: RD2015_512.
- dUMP => dUDP. ATP + dUMP <=> ADP + dUDP (R02098, EC 2.7.4.9). Catalysed by dTMP kinase: RD2015_3155.
- dUMP => Deoxyuridine. dUMP + H2O <=> Deoxyuridine + Orthophosphate (R02102, EC 3.1.3.5). Catalysed by 5'-nucleotidase: RD2015_2840, RD2015_941; 5'/3'-nucleotidase: RD2015_2122.
- Deoxyuridine => dUMP. ATP + Deoxyuridine <=> ADP + dUMP (R02099, EC 2.7.1.21). Catalysed by thymidine kinase: RD2015_588.
- Deoxyuridine <=> Uracil. Deoxyuridine + Orthophosphate <=> Uracil + 2-Deoxy-D-ribose 1-phosphate (R02484, EC 2.4.2.4). Catalysed by thymidine phosphorylase: RD2015_1901.
- dTMP => Thymidine. dTMP + H2O <=> Thymidine + Orthophosphate (R01569, EC 3.1.3.5). Catalysed by 5'-nucleotidase: RD2015_2840, RD2015_941; 5'/3'-nucleotidase: RD2015_2122.
- Thymidine => dTMP. ATP + Thymidine <=> ADP + dTMP (R01567, EC 2.7.1.21). Catalysed by thymidine kinase: RD2015_588.
- Thymidine <=> Thymine + 2-Deoxy-D-ribose 1-phosphate. Thymidine + Orthophosphate <=> Thymine + 2-Deoxy-D-ribose 1-phosphate (R01570, EC 2.4.2.4). Catalysed by thymidine phosphorylase: RD2015_1901.
- dTTP => dTMP. dTTP + H2O <=> dTMP + Diphosphate (R11323, EC 3.6.1.-). Catalysed by nucleoside triphosphate pyrophosphatase: RD2015_3465.
- UTP => UMP. UTP + H2O <=> UMP + Diphosphate (R00662, EC 3.6.1.-). Catalysed by nucleoside triphosphate pyrophosphatase: RD2015_3465; UTP pyrophosphatase: RD2015_3493.
- CTP => CMP. CTP + H2O <=> CMP + Diphosphate (R00515, EC 3.6.1.-). Catalysed by nucleoside triphosphate pyrophosphatase: RD2015_3465.
- CMP => Cytidine. CMP + H2O <=> Cytidine + Orthophosphate (R00511, EC 3.1.3.5). Catalysed by 5'-nucleotidase: RD2015_2840, RD2015_941; 5'/3'-nucleotidase: RD2015_2122.
- dCMP => dUMP. dCMP + H2O <=> dUMP + Ammonia (R01663, EC 3.5.4.12). Catalysed by dCMP deaminase: RD2015_3740.
- dCMP => Deoxycytidine. dCMP + H2O <=> Deoxycytidine + Orthophosphate (R01664, EC 3.1.3.5). Catalysed by 5'-nucleotidase: RD2015_2840, RD2015_941; 5'/3'-nucleotidase: RD2015_2122.
- 2'-Deoxy-5-hydroxymethylcytidine-5'-diphosphate => 2'-Deoxy-5-hydroxymethylcytidine-5'-triphosphate. 2'-Deoxy-5-hydroxymethylcytidine-5'-diphosphate + ATP <=> 2'-Deoxy-5-hydroxymethylcytidine-5'-triphosphate + ADP (R00139, EC 2.7.4.6). Catalysed by nucleoside-diphosphate kinase: RD2015_1485.
- Deoxycytidine => Deoxyuridine. Deoxycytidine + H2O <=> Deoxyuridine + Ammonia (R02485, EC 3.5.4.5). Catalysed by cytidine deaminase: RD2015_1898.
- Cytidine => Uridine. Cytidine + H2O <=> Uridine + Ammonia (R01878, EC 3.5.4.5). Catalysed by cytidine deaminase: RD2015_1898.
- 2',3'-Cyclic UMP => 3'-UMP. 2',3'-Cyclic UMP + H2O <=> 3'-UMP (R03538, EC 3.1.4.16). Catalysed by 2',3'-cyclic-nucleotide 2'-phosphodiesterase / 3'-nucleotidase: RD2015_2773.
- 3'-UMP => Uridine. 3'-UMP + H2O <=> Uridine + Orthophosphate (R01877, EC 3.1.3.6). Catalysed by 2',3'-cyclic-nucleotide 2'-phosphodiesterase / 3'-nucleotidase: RD2015_2773; 5'/3'-nucleotidase: RD2015_2122.
- 2',3'-Cyclic CMP => 3'-CMP. 2',3'-Cyclic CMP + H2O <=> 3'-CMP (R03929, EC 3.1.4.16). Catalysed by 2',3'-cyclic-nucleotide 2'-phosphodiesterase / 3'-nucleotidase: RD2015_2773.
- 3'-CMP => Cytidine. 3'-CMP + H2O <=> Cytidine + Orthophosphate (R02370, EC 3.1.3.6). Catalysed by 2',3'-cyclic-nucleotide 2'-phosphodiesterase / 3'-nucleotidase: RD2015_2773; 5'/3'-nucleotidase: RD2015_2122.

[Compounds on the reference map, across all species]
UDP; DNA; RNA; CMP; CTP; L-Glutamine; UTP; Urea; beta-Alanine; UMP; Uracil; CDP; 5-Phospho-alpha-D-ribose 1-diphosphate; Carbamoyl phosphate; Thymine; Thymidine; 3-Oxopropanoate; dCMP; Orotate; Uridine; (S)-Dihydroorotate; dTDP; dTMP; dUMP; Cytosine; Malonate; 5,6-Dihydrouracil; N-Carbamoyl-L-aspartate; dCTP; dTTP; dUTP; Cytidine; Deoxyuridine; 2-Deoxy-D-ribose 1-phosphate; dCDP; Barbiturate; Deoxycytidine; 3',5'-Cyclic CMP; 3-Hydroxypropanoate; Orotidine 5'-phosphate; Pseudouridine 5'-phosphate; (R)-3-Amino-2-methylpropanoate; dUDP; 3'-UMP; Carbamate; Pseudouridine; Methylmalonate; 2',3'-Cyclic CMP; 2',3'-Cyclic UMP; 5-Methylcytosine; 3-Ureidopropionate; 5-Hydroxymethyldeoxycytidylate; 5-Methylbarbiturate; 3'-CMP; P1,P4-Bis(5'-uridyl) tetraphosphate; 2'-Deoxy-5-hydroxymethylcytidine-5'-diphosphate; 2'-Deoxy-5-hydroxymethylcytidine-5'-triphosphate; 3-Oxo-3-ureidopropanoate; (Z)-3-Ureidoacrylate peracid; (Z)-3-Peroxyaminoacrylate; Aminoacrylate; Ureidoacrylate; 3-Oxo-3-ureidoisobutyrate; (R)-5,6-Dihydrothymine; (R)-3-Ureidoisobutyrate; 3',5'-Cyclic UMP

[Modules complete in this genome]
- Pyrimidine ribonucleotide biosynthesis, UMP => UDP/UTP,CDP/CTP (M00052)
- Deoxyribonucleotide biosynthesis, ADP/GDP/CDP/UDP => dATP/dGTP/dCTP/dUTP (M00053)
- Pyrimidine deoxyribonucleotide biosynthesis, UDP => dTTP (M00938)

[Related pathways]
- Pentose phosphate pathway; Arginine biosynthesis; Alanine, aspartate and glutamate metabolism; Valine, leucine and isoleucine degradation; beta-Alanine metabolism
